LPS lipid A biosynthesis in Lutibacter agarilyticus

Class: Bacterial outer membrane biogenesis. Proteins placed by automatic annotation (unreviewed entries).

Member: UDP-3-O-(3-hydroxymyristoyl)glucosamine N-acyltransferase (EC 2.3.1.191). Genes: lpxD (SAMN06265371_101192, A0A238VBS2)
  a UDP-3-O-[(3R)-3-hydroxyacyl]-alpha-D-glucosamine + a (3R)-hydroxyacyl-[ACP] = a UDP-2-N,3-O-bis[(3R)-3-hydroxyacyl]-alpha-D-glucosamine + holo-[ACP] + H(+) [RHEA:53836]
